Organism: Cucumis sativus
Source: MapMan bin assignment (MapMan store resource 536)

Genes assigned to this bin (1):
- csav3_3g048750

MapMan bin: DNA damage response > DNA damage sensing and signalling > ATR pathway > ATR-ATRIP transducer kinase complex > kinase co-activator component ATRIP
Identifier: 14.1.2.3.2
Parent bin: DNA damage response > DNA damage sensing and signalling > ATR pathway > ATR-ATRIP transducer kinase complex
